Glycine biosynthesis in Sulfitobacter brevis

Class: Amino-acid biosynthesis. Proteins placed by automatic annotation (unreviewed entries).

Sub-pathway: glycine from L-serine
Step 1 of 1: glycine hydroxymethyltransferase (EC 2.1.2.1). Genes: glyA (SAMN04488523_104306, A0A1I1XFM2)
  (6R)-5,10-methylene-5,6,7,8-tetrahydrofolate + glycine + H2O = (6S)-5,6,7,8-tetrahydrofolate + L-serine [RHEA:15481]
